S-adenosyl-L-methionine biosynthesis in Nereida ignava

Class: Amino-acid biosynthesis. Proteins placed by automatic annotation (unreviewed entries).

Sub-pathway: S-adenosyl-L-methionine from L-methionine
Step 1 of 1: methionine adenosyltransferase (EC 2.5.1.6). Genes: metK (NIG5292_01987, A0A0U1NMG9)
  L-methionine + ATP + H2O = S-adenosyl-L-methionine + phosphate + diphosphate [RHEA:21080]
